GDP-alpha-D-mannose biosynthesis in Microbacterium enclense

Class: Nucleotide-sugar biosynthesis. Proteins placed by automatic annotation (unreviewed entries).

Other members. Genes: SAMN05216418_2396 (A0A1G6M4U1)
